Pathway: Pyrimidine metabolism - Pectobacterium brasiliense
KEGG pathway pbra00240
Organism: Pectobacterium brasiliense (Prokaryotes > Bacteria > Enterobacteria > Pectobacterium)
Derived from the reference map by orthology, which does not show that the pathway is active here.
Class: Metabolism > Nucleotide metabolism

De novo pyrimidine biosynthesis, glutamine (+ PRPP) => UMP (module M00051, complete in this genome)
(1) L-Glutamine => Carbamoyl phosphate. 2 ATP + L-Glutamine + HCO3- + H2O <=> 2 ADP + Orthophosphate + L-Glutamate + Carbamoyl phosphate (R00575, EC 6.3.5.5). Catalysed by carbamoyl-phosphate synthase large subunit: carB (B5S52_03240); carbamoyl-phosphate synthase small subunit: B5S52_03235.
(2) Carbamoyl phosphate => N-Carbamoyl-L-aspartate. Carbamoyl phosphate + L-Aspartate <=> Orthophosphate + N-Carbamoyl-L-aspartate (R01397, EC 2.1.3.2). Catalysed by aspartate carbamoyltransferase catalytic subunit: B5S52_19905; aspartate carbamoyltransferase regulatory subunit: B5S52_19910.
(3) N-Carbamoyl-L-aspartate <=> (S)-Dihydroorotate. (S)-Dihydroorotate + H2O <=> N-Carbamoyl-L-aspartate (R01993, EC 3.5.2.3). Catalysed by dihydroorotase: B5S52_08790.
(4) (S)-Dihydroorotate <=> Orotate. (S)-Dihydroorotate + Quinone <=> Orotate + Hydroquinone (R01868, EC 1.3.5.2). Catalysed by dihydroorotate dehydrogenase: B5S52_12750.
(5) Orotate + 5-Phospho-alpha-D-ribose 1-diphosphate <=> Orotidine 5'-phosphate. Orotidine 5'-phosphate + Diphosphate <=> Orotate + 5-Phospho-alpha-D-ribose 1-diphosphate (R01870, EC 2.4.2.10). Catalysed by orotate phosphoribosyltransferase: B5S52_21165.
(6) Orotidine 5'-phosphate => UMP. Orotidine 5'-phosphate <=> UMP + CO2 (R00965, EC 4.1.1.23). Catalysed by orotidine-5'-phosphate decarboxylase: B5S52_09995.

Pyrimidine deoxyribonucleotide biosynthesis, UDP => dTTP (module M00938, complete in this genome)
(1) UDP => dUDP. dUDP + Thioredoxin disulfide + H2O <=> Thioredoxin + UDP (R02018, EC 1.17.4.1). Catalysed by ribonucleoside-diphosphate reductase alpha chain: B5S52_05920, B5S52_16005; ribonucleoside-diphosphate reductase beta chain: B5S52_05915, B5S52_16010.
(2) dUDP <=> dUTP. ATP + dUDP <=> ADP + dUTP (R02331, EC 2.7.4.6). Catalysed by nucleoside-diphosphate kinase: B5S52_06530.
(3) dUTP => dUMP. dUTP + H2O <=> dUMP + Diphosphate (R02100, EC 3.6.1.23). Catalysed by dUTP diphosphatase: B5S52_21155.
(4) dUMP => dTMP. dUMP + 5,10-Methylenetetrahydrofolate <=> Dihydrofolate + dTMP (R02101, EC 2.1.1.45). Catalysed by thymidylate synthase: B5S52_17010.
(5) dTMP => dTDP. ATP + dTMP <=> ADP + dTDP (R02094, EC 2.7.4.9). Catalysed by dTMP kinase: B5S52_08870.
(6) dTDP <=> dTTP. ATP + dTDP <=> ADP + dTTP (R02093, EC 2.7.4.6). Catalysed by nucleoside-diphosphate kinase: B5S52_06530.

Pyrimidine ribonucleotide biosynthesis, UMP => UDP/UTP,CDP/CTP (module M00052, complete in this genome)
(1) UMP <=> UDP. ATP + UMP <=> ADP + UDP (R00158, EC 2.7.4.22). Catalysed by uridylate kinase: B5S52_16805.
(2) UDP <=> UTP. ATP + UDP <=> ADP + UTP (R00156, EC 2.7.4.6). Catalysed by nucleoside-diphosphate kinase: B5S52_06530.
(3) UTP => CTP. ATP + UTP + Ammonia <=> ADP + Orthophosphate + CTP (R00571, EC 6.3.4.2). Catalysed by CTP synthase: pyrG (B5S52_04735). Alternatively: ATP + UTP + L-Glutamine + H2O <=> ADP + Orthophosphate + CTP + L-Glutamate (R00573, EC 6.3.4.2). Catalysed by CTP synthase: pyrG.
(4) CTP <=> CDP. ATP + CDP <=> ADP + CTP (R00570, EC 2.7.4.6). Catalysed by nucleoside-diphosphate kinase: B5S52_06530.

Deoxyribonucleotide biosynthesis, ADP/GDP/CDP/UDP => dATP/dGTP/dCTP/dUTP (module M00053, complete in this genome)
(1) ADP => dADP. dADP + Thioredoxin disulfide + H2O <=> Thioredoxin + ADP (R02017, EC 1.17.4.1). Catalysed by ribonucleoside-diphosphate reductase alpha chain: B5S52_05920, B5S52_16005; ribonucleoside-diphosphate reductase beta chain: B5S52_05915, B5S52_16010.
(2) dADP => dATP. ATP + dADP <=> ADP + dATP (R01137, EC 2.7.4.6). Catalysed by nucleoside-diphosphate kinase: B5S52_06530.
(3) New starting compound: GDP => dGDP. dGDP + Thioredoxin disulfide + H2O <=> GDP + Thioredoxin (R02019, EC 1.17.4.1). Catalysed by ribonucleoside-diphosphate reductase alpha chain: B5S52_05920, B5S52_16005; ribonucleoside-diphosphate reductase beta chain: B5S52_05915, B5S52_16010.
(4) dGDP => dGTP. ATP + dGDP <=> ADP + dGTP (R01857, EC 2.7.4.6). Catalysed by nucleoside-diphosphate kinase: B5S52_06530.
(5) New starting compound: CDP => dCDP. dCDP + Thioredoxin disulfide + H2O <=> Thioredoxin + CDP (R02024, EC 1.17.4.1). Catalysed by ribonucleoside-diphosphate reductase alpha chain: B5S52_05920, B5S52_16005; ribonucleoside-diphosphate reductase beta chain: B5S52_05915, B5S52_16010.
(6) dCDP <=> dCTP. ATP + dCDP <=> ADP + dCTP (R02326, EC 2.7.4.6). Catalysed by nucleoside-diphosphate kinase: B5S52_06530.
(7) New starting compound: UDP => dUDP. Reaction R02018 (B5S52_05920, B5S52_16005, B5S52_05915, B5S52_16010), as in step 1 of module M00938.
(8) dUDP <=> dUTP. Reaction R02331 (B5S52_06530), as in step 2 of module M00938.

Further reactions
  Uracil => (Z)-3-Ureidoacrylate peracid. Uracil + Reduced FMN + Oxygen <=> (Z)-3-Ureidoacrylate peracid + FMN (R09936, EC 1.14.99.46). Catalysed by flavin reductase: B5S52_10965.
  3-Oxopropanoate => 3-Hydroxypropanoate. 3-Hydroxypropanoate + NADP+ <=> 3-Oxopropanoate + NADPH + H+ (R09289, EC 1.1.1.-). Catalysed by 3-hydroxy acid dehydrogenase / malonic semialdehyde reductase: B5S52_11395.
  Uracil => UMP. UMP + Diphosphate <=> Uracil + 5-Phospho-alpha-D-ribose 1-diphosphate (R00966, EC 2.4.2.9). Catalysed by uracil phosphoribosyltransferase: B5S52_15860.
  UMP => Uridine. UMP + H2O <=> Uridine + Orthophosphate (R00963, EC 3.1.3.5). Catalysed by 5'-nucleotidase / UDP-sugar diphosphatase: ushA (B5S52_16095).
  Uridine => UMP. ATP + Uridine <=> ADP + UMP (R00964, EC 2.7.1.48). Catalysed by uridine kinase: B5S52_15060.
  UMP => Uracil. UMP + H2O <=> Uracil + D-Ribose 5-phosphate (R12955, EC 3.2.2.10). Catalysed by pyrimidine/purine-5'-nucleotide nucleosidase: B5S52_16870.
  Uridine => UMP. UTP + Uridine <=> UDP + UMP (R00967). Catalysed by uridine kinase: B5S52_15060.
  Uridine => UMP. GTP + Uridine <=> GDP + UMP (R00968, EC 2.7.1.48). Catalysed by uridine kinase: B5S52_15060.
  Uridine => UMP. ITP + Uridine <=> IDP + UMP (R00970). Catalysed by uridine kinase: B5S52_15060.
  Uridine <=> Uracil. Uridine + Orthophosphate <=> Uracil + alpha-D-Ribose 1-phosphate (R01876, EC 2.4.2.2, 2.4.2.3). Catalysed by uridine phosphorylase: B5S52_20990; purine/pyrimidine-nucleoside phosphorylase: B5S52_16525.
  Uridine => UMP. dGTP + Uridine <=> dGDP + UMP (R01880). Catalysed by uridine kinase: B5S52_15060.
  Uridine => UMP. dTTP + Uridine <=> dTDP + UMP (R02097). Catalysed by uridine kinase: B5S52_15060.
  Uridine => UMP. dCTP + Uridine <=> dCDP + UMP (R02327). Catalysed by uridine kinase: B5S52_15060.
  Uridine => UMP. dUTP + Uridine <=> dUDP + UMP (R02332). Catalysed by uridine kinase: B5S52_15060.
  dUMP => dUDP. ATP + dUMP <=> ADP + dUDP (R02098, EC 2.7.4.9). Catalysed by dTMP kinase: B5S52_08870.
  dUMP => Deoxyuridine. dUMP + H2O <=> Deoxyuridine + Orthophosphate (R02102, EC 3.1.3.5, 3.1.3.89). Catalysed by 5'-deoxynucleotidase: B5S52_07630; 5'-nucleotidase / UDP-sugar diphosphatase: ushA.
  Deoxyuridine => dUMP. ATP + Deoxyuridine <=> ADP + dUMP (R02099, EC 2.7.1.21). Catalysed by thymidine kinase: B5S52_11720.
  Deoxyuridine <=> Uracil. Deoxyuridine + Orthophosphate <=> Uracil + 2-Deoxy-D-ribose 1-phosphate (R02484, EC 2.4.2.3, 2.4.2.4). Catalysed by uridine phosphorylase: B5S52_20990; thymidine phosphorylase: B5S52_18600.
  dTMP => Thymidine. dTMP + H2O <=> Thymidine + Orthophosphate (R01569, EC 3.1.3.5, 3.1.3.89). Catalysed by 5'-deoxynucleotidase: B5S52_07630; 5'-nucleotidase / UDP-sugar diphosphatase: ushA.
  Thymidine => dTMP. ATP + Thymidine <=> ADP + dTMP (R01567, EC 2.7.1.21). Catalysed by thymidine kinase: B5S52_11720.
  dTMP => Thymine. dTMP + H2O <=> Thymine + 2-Deoxy-D-ribose 1-phosphate (R12956, EC 3.2.2.10). Catalysed by pyrimidine/purine-5'-nucleotide nucleosidase: B5S52_16870.
  Thymidine <=> Thymine + 2-Deoxy-D-ribose 1-phosphate. Thymidine + Orthophosphate <=> Thymine + 2-Deoxy-D-ribose 1-phosphate (R01570, EC 2.4.2.2, 2.4.2.4). Catalysed by thymidine phosphorylase: B5S52_18600; purine/pyrimidine-nucleoside phosphorylase: B5S52_16525.
  dTTP => dTMP. dTTP + H2O <=> dTMP + Diphosphate (R11323, EC 3.6.1.9, 3.6.1.-). Catalysed by nucleoside triphosphate diphosphatase: B5S52_04730; nucleoside triphosphate pyrophosphatase: B5S52_20485.
  UTP => UMP. UTP + H2O <=> UMP + Diphosphate (R00662, EC 3.6.1.9, 3.6.1.-). Catalysed by nucleoside triphosphate diphosphatase: B5S52_04730; nucleoside triphosphate pyrophosphatase: B5S52_20485; UTP pyrophosphatase: B5S52_04225.
  UTP => dUTP. UTP + Formate <=> dUTP + CO2 + H2O (R11635, EC 1.1.98.6). Catalysed by ribonucleoside-triphosphate reductase (formate): B5S52_19920.
  CTP => CMP. CTP + H2O <=> CMP + Diphosphate (R00515, EC 3.6.1.9, 3.6.1.-). Catalysed by nucleoside triphosphate diphosphatase: B5S52_04730; nucleoside triphosphate pyrophosphatase: B5S52_20485.
  CMP => Cytosine. CMP + H2O <=> Cytosine + D-Ribose 5-phosphate (R00510, EC 3.2.2.10). Catalysed by pyrimidine/purine-5'-nucleotide nucleosidase: B5S52_16870.
  Cytosine <=> Cytidine. Cytidine + Orthophosphate <=> Cytosine + alpha-D-Ribose 1-phosphate (R02296, EC 2.4.2.2). Catalysed by purine/pyrimidine-nucleoside phosphorylase: B5S52_16525.
  Cytidine => CMP. ATP + Cytidine <=> ADP + CMP (R00513, EC 2.7.1.48). Catalysed by uridine kinase: B5S52_15060.
  CMP => Cytidine. CMP + H2O <=> Cytidine + Orthophosphate (R00511, EC 3.1.3.5). Catalysed by 5'-nucleotidase / UDP-sugar diphosphatase: ushA.
  Cytidine => CMP. UTP + Cytidine <=> UDP + CMP (R00516). Catalysed by uridine kinase: B5S52_15060.
  CMP <=> CDP. ATP + CMP <=> ADP + CDP (R00512, EC 2.7.4.25). Catalysed by CMP/dCMP kinase: B5S52_13020.
  dCMP => Deoxycytidine. dCMP + H2O <=> Deoxycytidine + Orthophosphate (R01664, EC 3.1.3.5, 3.1.3.89). Catalysed by 5'-deoxynucleotidase: B5S52_07630; 5'-nucleotidase / UDP-sugar diphosphatase: ushA.
  dCMP <=> dCDP. ATP + dCMP <=> ADP + dCDP (R01665, EC 2.7.4.25). Catalysed by CMP/dCMP kinase: B5S52_13020.
  2'-Deoxy-5-hydroxymethylcytidine-5'-diphosphate => 2'-Deoxy-5-hydroxymethylcytidine-5'-triphosphate. 2'-Deoxy-5-hydroxymethylcytidine-5'-diphosphate + ATP <=> 2'-Deoxy-5-hydroxymethylcytidine-5'-triphosphate + ADP (R00139, EC 2.7.4.6). Catalysed by nucleoside-diphosphate kinase: B5S52_06530.
  Deoxycytidine => Deoxyuridine. Deoxycytidine + H2O <=> Deoxyuridine + Ammonia (R02485, EC 3.5.4.5). Catalysed by cytidine deaminase: B5S52_14020.
  dCTP => dUTP. dCTP + H2O <=> dUTP + Ammonia (R02325, EC 3.5.4.13). Catalysed by dCTP deaminase: B5S52_15055.
  Cytidine => CMP. GTP + Cytidine <=> GDP + CMP (R00517, EC 2.7.1.48). Catalysed by uridine kinase: B5S52_15060.
  Cytidine => CMP. dATP + Cytidine <=> dADP + CMP (R01548). Catalysed by uridine kinase: B5S52_15060.
  Cytidine => Uridine. Cytidine + H2O <=> Uridine + Ammonia (R01878, EC 3.5.4.5). Catalysed by cytidine deaminase: B5S52_14020.
  Cytidine => CMP. dGTP + Cytidine <=> dGDP + CMP (R02091). Catalysed by uridine kinase: B5S52_15060.
  Cytidine => CMP. dCTP + Cytidine <=> dCDP + CMP (R02371). Catalysed by uridine kinase: B5S52_15060.
  Cytidine => CMP. dUTP + Cytidine <=> dUDP + CMP (R02372). Catalysed by uridine kinase: B5S52_15060.
  CTP => dCTP. CTP + Formate <=> dCTP + CO2 + H2O (R11636, EC 1.1.98.6). Catalysed by ribonucleoside-triphosphate reductase (formate): B5S52_19920.
  2',3'-Cyclic UMP => 3'-UMP. 2',3'-Cyclic UMP + H2O <=> 3'-UMP (R03538, EC 3.1.4.16). Catalysed by 2',3'-cyclic-nucleotide 2'-phosphodiesterase / 3'-nucleotidase: B5S52_04545, B5S52_21740.
  3'-UMP => Uridine. 3'-UMP + H2O <=> Uridine + Orthophosphate (R01877, EC 3.1.3.6). Catalysed by 2',3'-cyclic-nucleotide 2'-phosphodiesterase / 3'-nucleotidase: B5S52_04545, B5S52_21740.
  2',3'-Cyclic CMP => 3'-CMP. 2',3'-Cyclic CMP + H2O <=> 3'-CMP (R03929, EC 3.1.4.16). Catalysed by 2',3'-cyclic-nucleotide 2'-phosphodiesterase / 3'-nucleotidase: B5S52_04545, B5S52_21740.
  3'-CMP => Cytidine. 3'-CMP + H2O <=> Cytidine + Orthophosphate (R02370, EC 3.1.3.6). Catalysed by 2',3'-cyclic-nucleotide 2'-phosphodiesterase / 3'-nucleotidase: B5S52_04545, B5S52_21740.

Modules complete in this genome
  De novo pyrimidine biosynthesis, glutamine (+ PRPP) => UMP (M00051)
  Pyrimidine ribonucleotide biosynthesis, UMP => UDP/UTP,CDP/CTP (M00052)
  Deoxyribonucleotide biosynthesis, ADP/GDP/CDP/UDP => dATP/dGTP/dCTP/dUTP (M00053)
  Pyrimidine deoxyribonucleotide biosynthesis, UDP => dTTP (M00938)
